EMBL GEMs Nitrosomonas marina Nm22: Energy Metabolism
Organism: Nitrosomonas marina Nm22
6 reactions and 2 genes.
The model file names no subsystems; reactions are grouped by the subsystem or pathway that their identifiers have in BiGG, VMH, KEGG or MetaCyc, so a group may be only a fragment of its pathway.

1. Quinon:iron(III) oxidoreductase
   2 Fe3+ [extracellular space] + Ubiquinol [cytosol] => 2 Fe2+ [extracellular space] + 2 H+ [extracellular space] + Ubiquinone [cytosol]

2. Ferredoxin NADPH linked hydrogenase
   2 H2 + NADP+ + Ferredoxin (oxidized form 4:2) <=> 3 H+ + NADPH + Ferredoxin (reduced form 4:2)  (cytosol)

3. NADH dehydrogenase
   3 H+ [cytosol] + NADH [cytosol] + Ubiquinone [cytosol] => NAD+ [cytosol] + 2 H+ [extracellular space] + Ubiquinol [cytosol]
   Genes: WP_090633670.1

4. Cytochrome-c oxidase (2 protons translocated) periplasm, EC 1.9.3.1
   4 H+ [cytosol] + 0.5 O2 [cytosol] + 2 Ferrocytochrome C [cytosol] => H2O [cytosol] + 2 H+ [periplasm] + 2 Ferricytochrome c [cytosol]

5. Cytochrome b Cytochrome c electron transfer
   Ferrocytochrome c C42H53FeN8O6S2 + Ferricytochrome c <=> Ferricytochrome b + Ferrocytochrome C  (cytosol)
   Genes: WP_090630144.1

6. Cytochrome b Menaquinone oxidoreductase
   Menaquinol 8 [cytosol] + 2 Ferricytochrome b [cytosol] => Menaquinone 8 [cytosol] + 2 H+ [periplasm] + 2 Ferrocytochrome c C42H53FeN8O6S2 [cytosol]